Lysine degradation - Psychrobacter raelei
KEGG pathway prae00310
Organism: Psychrobacter raelei (Prokaryotes > Bacteria > other Gammaproteobacteria > Psychrobacter)
Derived from the reference map by orthology, which does not show that the pathway is active here.
Only part of this genome's gene assignments is listed here.
Class: Metabolism > Amino acid metabolism

Reactions:
  5-Aminopentanoate <=> 5-Oxopentanoate. 5-Aminopentanoate + 2-Oxoglutarate <=> 5-Oxopentanoate + L-Glutamate (R02274, EC 2.6.1.48). Catalysed by 4-aminobutyrate aminotransferase / (S)-3-amino-2-methylpropionate transaminase / 5-aminovalerate transaminase: gabT (MN210_10095).
  Crotonoyl-CoA => (S)-3-Hydroxybutanoyl-CoA. (S)-3-Hydroxybutanoyl-CoA <=> Crotonoyl-CoA + H2O (R03026, EC 4.2.1.17). Catalysed by 3-hydroxyacyl-CoA dehydrogenase / enoyl-CoA hydratase / 3-hydroxybutyryl-CoA epimerase / enoyl-CoA isomerase: fadB (MN210_14460).
  (S)-3-Hydroxybutanoyl-CoA <=> Acetoacetyl-CoA. (S)-3-Hydroxybutanoyl-CoA + NAD+ <=> Acetoacetyl-CoA + NADH + H+ (R01975, EC 1.1.1.35). Catalysed by 3-hydroxyacyl-CoA dehydrogenase / enoyl-CoA hydratase / 3-hydroxybutyryl-CoA epimerase / enoyl-CoA isomerase: fadB.
  Acetoacetyl-CoA => Acetyl-CoA. 2 Acetyl-CoA <=> CoA + Acetoacetyl-CoA (R00238, EC 2.3.1.9). Catalysed by acetyl-CoA C-acetyltransferase: MN210_07800, MN210_09090, MN210_13900.
  [Dihydrolipoyllysine-residue succinyltransferase] S-glutaryldihydrolipoyllysine => Glutaryl-CoA. Glutaryl-CoA + Enzyme N6-(dihydrolipoyl)lysine <=> CoA + [Dihydrolipoyllysine-residue succinyltransferase] S-glutaryldihydrolipoyllysine (R02571, EC 2.3.1.61). Catalysed by 2-oxoglutarate dehydrogenase E2 component (dihydrolipoamide succinyltransferase): odhB (MN210_01805).
